Enterobacter hormaechei ECL69214

Carbohydrate-active enzymes of this genome, by CAZy family (locus or protein name [GenBank protein]).
Taxonomy ID: 158836
Lineage: cellular organisms; Bacteria; Pseudomonadati; Pseudomonadota; Gammaproteobacteria; Enterobacterales; Enterobacteriaceae; Enterobacter; Enterobacter cloacae complex
Glycoside Hydrolases (GH) in 70 proteins; GlycosylTransferases (GT) in 42 proteins; Polysaccharide Lyases (PL) in 1 proteins; Carbohydrate Esterases (CE) in 6 proteins; Auxiliary Activitys (AA) in 1 proteins; Carbohydrate-Binding Modules (CBM) in 14 proteins

GH1 (6): GMA21_06700 [QGR12044.1]; GMA21_00245 [QGR10869.1]; GMA21_15660 [QGR13718.1]; GMA21_17665 [QGR14091.1]; GMA21_17375 [QGR14036.1]; GMA21_16840 (AscB) [QGR13934.1]
GH2 (2): GMA21_04980 [QGR11736.1]; GMA21_16440 [QGR13863.1]
GH3 (3): GMA21_09055 [QGR12497.1]; GMA21_08080 (NagZ) [QGR12311.1]; GMA21_14465 (BglX) [QGR13497.1]
GH4 (3): GMA21_15865 [QGR13758.1]; GMA21_00100 [QGR10841.1]; GMA21_08855 [QGR12459.1]
GH5 (1): GMA21_02695 [QGR11312.1]
GH8 (1): GMA21_20665 (BcsZ) [QGR15022.1]
GH13 (6): GMA21_11800 [QGR13008.1]; GMA21_02470 (TreC) [QGR11273.1]; GMA21_10690 (TreY) [QGR12799.1]; GMA21_13400 (AmyA) [QGR13303.1]; GMA21_17520 [QGR14065.1]; GMA21_20825 [QGR14671.1]
GH18 (1): GMA21_08695 [QGR12427.1]
GH18+CBM5+CBM5 (1): GMA21_07060 [QGR12116.1]
GH19 (2): GMA21_08455 [QGR12382.1]; GMA21_11400 [QGR12935.1]
GH19+CBM73 (1): GMA21_07070 [QGR12118.1]
GH20 (1): GMA21_02500 [QGR11279.1]
GH23 (5): GMA21_07065 (IagB) [QGR12117.1]; GMA21_12635 (EmtA) [QGR13163.1]; GMA21_16000 (MltF) [QGR13783.1]; GMA21_03195 (SltY) [QGR11406.1]; GMA21_17990 (MltC) [QGR15000.1]
GH23+CBM50+CBM50 (1): GMA21_04190 (MltD) [QGR11591.1]
GH24 (1): GMA21_20600 (fragment) [QGR14635.1]
GH28 (1): GMA21_10640 [QGR12789.1]
GH31 (4): GMA21_06725 [QGR12049.1]; GMA21_00545 (YicI) [QGR10925.1]; GMA21_08295 [QGR12351.1]; GMA21_21475 [QGR14794.1]
GH32 (1): GMA21_10765 [QGR12814.1]
GH36 (2): GMA21_21370 [QGR14773.1]; GMA21_18805 [QGR14302.1]
GH37 (2): GMA21_12620 (TreA) [QGR13160.1]; GMA21_20585 (TreF) [QGR14632.1]
GH38 (1): GMA21_06240 (MngB) [QGR11962.1]
GH43 (1): GMA21_03690 [QGR11500.1]
GH43+CBM91 (1): GMA21_02580 [QGR11293.1]
GH65 (1): GMA21_11765 [QGR13001.1]
GH73 (2): GMA21_07945 (FlgJ) [QGR12286.1]; GMA21_20820 [QGR14670.1]
GH77 (1): GMA21_20170 (MalQ) [QGR14552.1]
GH88 (1): GMA21_18245 [QGR14198.1]
GH102 (1): GMA21_17245 (MltA) [QGR14013.1]
GH103 (1): GMA21_16760 (MltB) [QGR13918.1]
GH105 (1): GMA21_13065 [QGR14959.1]
GH108 (1): GMA21_13490 [QGR13319.1]
GH127 (1): GMA21_20895 [QGR14685.1]
GH154 (1): GMA21_18255 [QGR14200.1]
GH186 (2): GMA21_07790 (MdoG) [QGR12256.1]; GMA21_10385 (MdoD) [QGR12742.1]
GHnc (3): GMA21_17080 [QGR13981.1]; GMA21_22870 [QGR15226.1]; GMA21_08030 (YceG) [QGR12303.1]
GT1 (2): GMA21_14115 [QGR13431.1]; GMA21_14120 (fragment) [QGR14971.1]
GT2 (11): GMA21_00700 [QGR10954.1]; GMA21_16410 [QGR13857.1]; GMA21_00730 [QGR10960.1]; GMA21_14235 (WcaA) [QGR13453.1]; GMA21_00690 [QGR10952.1]; GMA21_13425 [QGR13307.1]; GMA21_00775 [QGR10969.1]; GMA21_07795 (MdoH) [QGR12257.1]; GMA21_14215 (WcaE) [QGR13449.1]; GMA21_20465 [QGR14608.1]; GMA21_18100 (PgaC) [QGR14169.1]
GT4 (6): GMA21_00770 [QGR10968.1]; GMA21_14160 (WcaL) [QGR13439.1]; GMA21_14190 (WcaI) [QGR13445.1]; GMA21_14125 [QGR13432.1]; GMA21_00705 [QGR10955.1]; GMA21_00710 [QGR10956.1]
GT5 (1): GMA21_20210 (GlgA) [QGR15019.1]
GT9 (3): GMA21_00740 (RfaC) [QGR10962.1]; GMA21_00715 (RfaQ) [QGR10957.1]; GMA21_00745 (RfaF) [QGR10963.1]
GT17 (1): GMA21_09875 [QGR12648.1]
GT19 (1): GMA21_04040 (LpxB) [QGR11567.1]
GT20 (1): GMA21_13185 (OtsA) [QGR13266.1]
GT26 (1): GMA21_00895 (RffM) [QGR10991.1]
GT28 (1): GMA21_03590 (MurG) [QGR11481.1]
GT30 (1): GMA21_00695 [QGR10953.1]
GT35 (2): GMA21_20175 (MalP) [QGR14553.1]; GMA21_20205 [QGR14559.1]
GT51 (4): GMA21_15850 (PbpC) [QGR13755.1]; GMA21_03885 (MrcB) [QGR11536.1]; GMA21_19125 (MtgA) [QGR14361.1]; GMA21_20075 (MrcA) [QGR14534.1]
GT56 (1): GMA21_00885 [QGR10989.1]
GT119 (2): GMA21_03585 (FtsW) [QGR11480.1]; GMA21_05890 (MrdB) [QGR11904.1]
GT120 (1): GMA21_00890 (WzyE) [QGR10990.1]
GT121 (1): GMA21_00725 [QGR10959.1]
GTnc (2): GMA21_08485 [QGR12388.1]; GMA21_14225 (WcaC) [QGR13451.1]
PL22 (1): GMA21_17450 [QGR14051.1]
CE4+GH153 (1): GMA21_18095 (PgaB) [QGR14168.1]
CE8 (1): GMA21_06415 [QGR11990.1]
CE9 (2): GMA21_06040 (NagA) [QGR11926.1]; GMA21_18780 (NagA) [QGR14297.1]
CE11 (1): GMA21_03620 (LpxC) [QGR11487.1]
CEnc (1): GMA21_08860 (ChbG) [QGR12460.1]
AA10+CBM73 (1): GMA21_02505 (GbpA) [QGR11280.1]
CBM34+GH13 (1): GMA21_04600 (MalZ) [QGR11665.1]
CBM48+GH13 (3): GMA21_10685 (GlgX) [QGR12798.1]; GMA21_10695 (TreZ) [QGR12800.1]; GMA21_20220 (GlgX) [QGR14561.1]
CBM50 (4): GMA21_12975 (MepM) [QGR13226.1]; GMA21_18235 (LysM) [QGR14196.1]; GMA21_17600 [QGR14079.1]; GMA21_16995 (NlpD) [QGR13965.1]
CBMnc+GH13 (1): GMA21_20225 (GlgB) [QGR14562.1]